MapMan bin: Protein homeostasis > ubiquitin-proteasome system > ubiquitin-fold protein conjugation > Cullin-based ubiquitylation complexes > CUL4-DDB1 E3 ubiquitin ligase complexes > substrate adaptor activities > substrate adaptor (OZS3)
Species: Helianthus annuus
Database: MapMan bin assignment (PLAZA 5.0)
Identifier: 19.2.2.8.3.4.1
Parent bin: Protein homeostasis > ubiquitin-proteasome system > ubiquitin-fold protein conjugation > Cullin-based ubiquitylation complexes > CUL4-DDB1 E3 ubiquitin ligase complexes > substrate adaptor activities

Genes assigned to this bin (1):
- HanXRQChr03g0066991
